A KEGG organism pathway
Organism: Salinivibrio sp. YCSC6 (Prokaryotes > Bacteria > other Gammaproteobacteria > Salinivibrio)
The steps and any description are KEGG's general ones. This genome's genes are matched to them by orthology.

Genes:
  rpoB (E8E00_00645): DNA-directed RNA polymerase subunit beta [K03043; EC 2.7.7.6]
  rpoC (E8E00_00650): DNA-directed RNA polymerase subunit beta' [K03046; EC 2.7.7.6]
  rpoA (E8E00_12080): DNA-directed RNA polymerase subunit alpha [K03040; EC 2.7.7.6]
  rpoZ (E8E00_13040): DNA-directed RNA polymerase subunit omega [K03060; EC 2.7.7.6]

This pathway is RNA polymerase - Salinivibrio sp. YCSC6.
KEGG pathway saly03020
Class: Genetic Information Processing > Transcription
